Organism: Sus scrofa

Inferred computationally, by protein orthology, from the curated human pathway; names of forms and residue numbers follow that pathway's proteins.

Steps in order:

Step 1. Dicer cleaves double-stranded RNA to yield double-stranded siRNA
TARBP2,PRKRA RLC + Double-stranded RNA → TARBP2,PRKRA RLC:duplex siRNA
Takes place in: cytosol
Catalysed by: TARBP2,PRKRA RLC, ribonuclease III activity (active unit: DICER1) (EC 3.1.26.3)
Where:
  TARBP2,PRKRA RLC = any of PRKRA:DICER1:AGO1,2,3,4, RISC loading complex
  PRKRA:DICER1:AGO1,2,3,4 = complex of PRKRA, Argonaute, DICER1
  Argonaute = any of AGO2, AGO3 (AGO1)
  RISC loading complex = complex of TARBP2, Argonaute, DICER1
  TARBP2,PRKRA RLC:duplex siRNA = any of PRKRA:DICER1:AGO1,2,3,4:duplex siRNA, RISC loading complex:duplex siRNA
  PRKRA:DICER1:AGO1,2,3,4:duplex siRNA = complex of PRKRA:DICER1:AGO1,2,3,4, duplex siRNA
  RISC loading complex:duplex siRNA = complex of duplex siRNA, RISC loading complex
PMID: 18178619, 16424907, 23661684, 12411505, 22163034, 12411504, 23658827, 11201747, 23251028, 15973356, 20184375, 16142218, 16357216, 17452327, 23511973, 23063653
Leads to: step 2
Leads on, in another pathway, to: Nonendonucleolytic RISC binds exactly matching target RNAs

Step 2. Duplex siRNA is loaded into Argonaute
TARBP2,PRKRA RLC:duplex siRNA → TARBP2,PRKRA:DICER1:Pre-RISC (siRNA)
Takes place in: cytosol
Where:
  TARBP2,PRKRA:DICER1:Pre-RISC (siRNA) = any of PRKRA:DICER1:Pre-RISC (siRNA), TARBP2:DICER1:Pre-RISC (siRNA)
  PRKRA:DICER1:Pre-RISC (siRNA) = complex of PRKRA, pre-RISC (siRNA), DICER1
  pre-RISC (siRNA) = any of AGO2:duplex siRNA, AGO1:duplex siRNA
  AGO2:duplex siRNA = complex of duplex siRNA, AGO2
  AGO1:duplex siRNA = complex of duplex siRNA, AGO3 (AGO1)
  TARBP2:DICER1:Pre-RISC (siRNA) = complex of TARBP2, pre-RISC (siRNA), DICER1
PMID: 18178619, 18842624, 21726814, 23661684, 22106413, 17531811, 15973356, 20972213, 16142218, 16357216, 19966796, 23511973, 25793518
Leads to: step 5, step 3, step 4

Step 3. C3PO hydrolyzes cleaved passenger strand
AGO2:cleaved duplex siRNA → AGO2:siRNA
Takes place in: cytosol
Catalysed by: C3PO, RNA endonuclease activity
Where:
  AGO2:cleaved duplex siRNA = complex of duplex siRNA with cleaved passenger strand, AGO2
  AGO2:siRNA = complex of AGO2, siRNA
  C3PO = complex of 6 TSN, 2 TSNAX
PMID: 19401777, 17932509, 15284456, 16271386, 18842624, 19966796, 18782830, 17531811, 22106413, 21552258
Leads on, in another pathway, to: RISC binds inexactly matching target RNAs; Endonucleolytic RISC hydrolyzes target RNAs

Step 4. AGO2 cleaves passenger strand of duplex siRNA
AGO2:duplex siRNA → AGO2:cleaved duplex siRNA
Takes place in: cytosol
Catalysed by: AGO2:duplex siRNA, RNA endonuclease activity
PMID: 19401777, 17932509, 15284456, 16271386, 18842624, 19966796, 18782830, 17531811, 22106413, 21552258

Step 5. Removal of siRNA passenger strand
TARBP2,PRKRA:DICER1:Pre-RISC (siRNA) → TARBP2,PRKRA:DICER1:RISC (siRNA)
Takes place in: cytosol
Where:
  TARBP2,PRKRA:DICER1:RISC (siRNA) = any of PRKRA:DICER1:RISC (siRNA), TARBP2:DICER1:RISC (siRNA)
  PRKRA:DICER1:RISC (siRNA) = complex of PRKRA, RISC (siRNA), DICER1
  RISC (siRNA) = any of AGO2:siRNA, AGO1:siRNA
  AGO1:siRNA = complex of AGO3 (AGO1), siRNA
  TARBP2:DICER1:RISC (siRNA) = complex of RISC (siRNA), TARBP2, DICER1
PMID: 19401777, 17932509, 16271386, 23661684, 19966796, 18782830, 23511973, 22106413, 17531811

Genes (7): AGO1, AGO2, DICER1, PRKRA, TARBP2, TSN, TSNAX

Pathway: Small interfering RNA (siRNA) biogenesis
Reactome R-SSC-426486; GO: siRNA processing (GO:0030422)

Parent pathway: Gene Silencing by RNA

PMID: 19165215, 19239886, 15741316, 23511973, 24388755